Riboflavin biosynthesis in Penicillium oxalicum 114-2

Class: Cofactor biosynthesis. Proteins placed by automatic annotation (unreviewed entries).

Sub-pathway: 2-hydroxy-3-oxobutyl phosphate from D-ribulose 5-phosphate
Step 1 of 1: 3,4-dihydroxy-2-butanone-4-phosphate synthase (EC 4.1.99.12). Genes: PDE_08160 (S8B2Y5)
  D-ribulose 5-phosphate = (2S)-2-hydroxy-3-oxobutyl phosphate + formate + H(+) [RHEA:18457]

Sub-pathway: riboflavin from 2-hydroxy-3-oxobutyl phosphate and 5-amino-6-(D-ribitylamino)uracil
Step 1 of 2: 6,7-dimethyl-8-ribityllumazine synthase (EC 2.5.1.78). Genes: PDE_02491 (S8ANR6)
  (2S)-2-hydroxy-3-oxobutyl phosphate + 5-amino-6-(D-ribitylamino)uracil = 6,7-dimethyl-8-(1-D-ribityl)lumazine + phosphate + 2 H2O + H(+) [RHEA:26152]
